Propanoyl-CoA Degradation (SMP0477592, PW499168)

Organism: Bacteroides sp. 2_1_22
Category: Metabolite Pathway / Metabolic
Propagated by homology from SMP0002069

Reactions among these elements:
1. Succinyl-CoA <=> R-Methylmalonyl-CoA; catalysed by methylmalonyl-CoA mutase

Proteins:
Methylmalonyl-CoA mutase

Genes in the diagram:
mutA, menB, HMPREF0102_00663

Compounds and other labels in the diagram:
Adenosine diphosphate; Adenosine triphosphate; Adenosylcobalamin; Carbon dioxide; Hydrogen carbonate; Hydrogen Ion; Phosphate; Propionic acid; Propionyl-CoA; R-Methylmalonyl-CoA; S-Methylmalonyl-CoA; Succinate; Succinic acid; Succinyl-CoA

Summary:
The degradation of propanoyl-CoA starts with propanoyl-CoA undergoing a decarboxylase reaction by reacting with hydrogen carbonate and ATP resulting in the release of a phosphate, an ADP, a hydrogen ion and an S-methylmalonyl-CoA. This compound in turn reacts through an epimerase reaction resulting in the release of a R-methylmalonyl-CoA. This compound in turn can undergo a reversible reaction through a methylmalonyl-CoA mutase resulting in the release of a succinyl-CoA. This compound can be converted back to R-methylmalonyl-CoA through a methylmalonyl-CoA mutase. Methylmalonyl-CoA can then be converted into propanoyl-CoA through a methylmalonyl CoA decarboxylase . This compound in turn reacts with a succinate through a propionyl-CoA succinate CoA transferase resulting in the release of a propanoate and a succinyl-CoA.